Organism: Lotus japonicus
Source: MapMan bin assignment (MapMan store resource 543)

Genes assigned to this bin (14):
lotjagi1g1v0194400, lotjagi1g1v0206400, lotjagi1g1v0457700, lotjagi2g1v0245500, lotjagi2g1v0284300, lotjagi2g1v0284800, lotjagi2g1v0311600, lotjagi3g1v0027800, lotjagi3g1v0101000, lotjagi3g1v0302900, lotjagi3g1v0421200, lotjagi3g1v0446300, lotjagi4g1v0177500, lotjagi4g1v0261600

MapMan bin: Lipid metabolism > lipid trafficking > endoplasmic reticulum-plastid lipid transfer > phospholipid transverse translocation > ALA-ALIS flippase complex > P4-type ATPase component ALA
Identifier: 5.7.3.1.1.1
Parent bin: Lipid metabolism > lipid trafficking > endoplasmic reticulum-plastid lipid transfer > phospholipid transverse translocation > ALA-ALIS flippase complex
